UMP biosynthesis via salvage pathway in Actinotalea ferrariae CF5-4

Class: Pyrimidine metabolism. Proteins placed by automatic annotation (unreviewed entries).

Sub-pathway: UMP from uracil
Step 1 of 1: uracil phosphoribosyltransferase (EC 2.4.2.9). Genes: upp (N866_10700, A0A021VLW4)
  UMP + diphosphate = 5-phospho-alpha-D-ribose 1-diphosphate + uracil [RHEA:13017]
